Chorismate biosynthesis in Candidatus Brocadia fulgida

Class: Metabolic intermediate biosynthesis. Proteins placed by automatic annotation (unreviewed entries).

Sub-pathway: chorismate from D-erythrose 4-phosphate and phosphoenolpyruvate
Step 2 of 7: 3-dehydroquinate synthase (EC 4.2.3.4). Genes: aroB (BROFUL_00040, A0A0M2V059)
  7-phospho-2-dehydro-3-deoxy-D-arabino-heptonate = 3-dehydroquinate + phosphate [RHEA:21968]
Step 3 of 7: 3-dehydroquinate dehydratase (EC 4.2.1.10); shikimate dehydrogenase (NADP(+)) (EC 1.1.1.25). Genes: aroD (BROFUL_01779, A0A0M2UUI9)
  3-dehydroquinate = 3-dehydroshikimate + H2O [RHEA:21096]
  shikimate + NADP(+) = 3-dehydroshikimate + NADPH + H(+) [RHEA:17737]
Step 5 of 7: shikimate kinase (EC 2.7.1.71). Genes: aroK (BROFUL_01780, A0A0M2UTW4)
  shikimate + ATP = 3-phosphoshikimate + ADP + H(+) [RHEA:13121]
Step 6 of 7: 3-phosphoshikimate 1-carboxyvinyltransferase (EC 2.5.1.19). Genes: aroA (BROFUL_00997, A0A0M2UW46)
  3-phosphoshikimate + phosphoenolpyruvate = 5-O-(1-carboxyvinyl)-3-phosphoshikimate + phosphate [RHEA:21256]
Step 7 of 7: chorismate synthase (EC 4.2.3.5). Genes: aroC (BROFUL_02965, A0A0M2UQG8)
  5-O-(1-carboxyvinyl)-3-phosphoshikimate = chorismate + phosphate [RHEA:21020]
